Organism: Salibacterium halotolerans. Proteins placed by automatic annotation (unreviewed entries).

Sub-pathway: GMP from XMP (L-Gln route)
Step 1 of 1: GMP synthase (glutamine-hydrolyzing) (EC 6.3.5.2). Genes: guaA (SAMN05518683_10478, A0A1I5PES5)
  XMP + L-glutamine + ATP + H2O = GMP + L-glutamate + AMP + diphosphate + 2 H(+) [RHEA:11680]

Pathway: GMP biosynthesis (purine metabolism) in Salibacterium halotolerans.
